Pathway: Novobiocin biosynthesis - Rathayibacter rathayi
KEGG pathway rry00401
Organism: Rathayibacter rathayi (Prokaryotes > Bacteria > Actinomycetota > Rathayibacter)
Derived from the reference map by orthology, which does not show that the pathway is active here.
Class: Metabolism > Biosynthesis of other secondary metabolites

Reactions:
- L-Tyrosine <=> 3-(4-Hydroxyphenyl)pyruvate. L-Tyrosine + 2-Oxoglutarate <=> 3-(4-Hydroxyphenyl)pyruvate + L-Glutamate (R00734, EC 2.6.1.1, 2.6.1.9). Catalysed by aspartate aminotransferase: C1O28_01950, C1O28_10490; histidinol-phosphate aminotransferase: hisC (C1O28_14775), C1O28_04250.
- Prephenate => 3-(4-Hydroxyphenyl)pyruvate. Prephenate + NAD+ <=> 3-(4-Hydroxyphenyl)pyruvate + CO2 + NADH + H+ (R01728, EC 1.3.1.12). Catalysed by prephenate dehydrogenase: C1O28_04450.
